One subsystem of EMBL GEMs Thermomonospora curvata DSM 43183, a genome-scale metabolic model of Thermomonospora curvata DSM 43183: 4 reactions.
The model file names no subsystems; reactions are grouped by the subsystem or pathway that their identifiers have in BiGG, VMH, KEGG or MetaCyc, so a group may be only a fragment of its pathway.

1. Galactosyltransferase LPS O antigen biosynthesis
   Undecaprenyl phosphate + UDPgalactose → UMP + Undecaprenyl-diphosphate-galactose  (cytosol)

2. Rhamnosyl transferase LPS O antigen biosynthesis
   DTDP-L-rhamnose + Undecaprenyl-diphosphate-galactose → DTDP + H+ + Undecaprenyl-diphosphate-galactose-rhamnose  (cytosol)

3. Mannosyl transferase LPS O antigen biosynthesis
   GDP-D-mannose + Undecaprenyl-diphosphate-galactose-rhamnose → GDP + H+ + Undecaprenyl-diphosphate-galactose-rhamnose-mannose  (cytosol)

4. Abequosyl transferase LPS O antigen biosynthesis
   Undecaprenyl-diphosphate-galactose-rhamnose-mannose + CDP-abequose → CDP + H+ + Undecaprenyl diphosphate galactose-rhamnose-mannose-abequose  (cytosol)

Subsystem: Lipopolysaccharide Biosynthesis / Recycling